Organism: Desulfotruncus arcticus DSM 17038. Proteins placed by automatic annotation (unreviewed entries).

Other members. Genes: SAMN05660649_01027 (A0A1I2Q288), SAMN05660649_03082 (A0A1I2VKS7)

Pathway: dTDP-L-rhamnose biosynthesis (carbohydrate biosynthesis) in Desulfotruncus arcticus DSM 17038.
